Organism: Gossypium hirsutum
Source: MapMan bin assignment (PLAZA 5.0)

Genes assigned to this bin (2):
- Gohir.A13G114500
- Gohir.D13G117400

MapMan bin: Redox homeostasis > thiol-based redox regulation > thioredoxin activities > F-type thioredoxin
Identifier: 10.4.3.1
Parent bin: Redox homeostasis > thiol-based redox regulation > thioredoxin activities
